Butanoate metabolism in Rhizobium favelukesii LPU83
Subsystem of EMBL GEMs Rhizobium favelukesii LPU83, a genome-scale metabolic model of Rhizobium favelukesii LPU83. It holds 4 reactions and 5 genes.
The model file names no subsystems; reactions are grouped by the subsystem or pathway that their identifiers have in BiGG, VMH, KEGG or MetaCyc, so a group may be only a fragment of its pathway.

1. R R  butanediol dehydrogenase (BTDD_RR), EC 1.1.1.4
   NAD+ + R R 2 3 Butanediol <-> H+ + NADH + R Acetoin  (cytosol)
   Genes: WP_024317071.1

2. Acetoin dehydrogenase (ACTD), EC 1.1.1.303
   NAD+ + R Acetoin -> H+ + NADH + Diacetyl  (cytosol)
   Genes: WP_024315602.1

3. Acetoin dehydrogenase (ACTDa)
   NADP+ + R Acetoin -> H+ + NADPH + Diacetyl  (cytosol)
   Genes: WP_024315602.1

4. HCO3 equilibration reaction (HCO3E), EC 4.2.1.1
   CO2 + H2O <-> H+ + Bicarbonate  (cytosol)
   Genes: WP_024313234.1 or WP_024317702.1 or WP_051166675.1 (can also be spontaneous)

Genes: WP_024315602.1, WP_024317071.1, WP_024313234.1, WP_024317702.1, WP_051166675.1